Organism: Solanum tuberosum
Source: PotatoCyc table of 20230103 (computationally predicted pathway/genome database)

Reactions in order:
1. β-D-fructofuranose 1,6-bisphosphate => 1-deoxy-2,3-hexodiulose-6-phosphate + phosphate
   no enzyme is linked to this step in the database
2. 1-deoxy-2,3-hexodiulose-6-phosphate => 4-hydroxy-5-methyl-2-methylene-3(2H)-furanone + phosphate + H2O
   no enzyme is linked to this step in the database
3. 4-hydroxy-5-methyl-2-methylene-3(2H)-furanone + NAD(P)H + H+ => furaneol + NAD(P)+ (EC 1.3.1.105)
   enzyme: 4-hydroxy-5-methyl-2-methylene-3(2H)-furanone reductase, encoded by Soltu.DM.05G008540
4. furaneol <=> furaneol (enol form) (spontaneous)
5. S-adenosyl-L-methionine + furaneol (enol form) => H+ + methoxyfuraneol (enol form) + S-adenosyl-L-homocysteine (EC 2.1.1.-)
   no enzyme is linked to this step in the database
6. methoxyfuraneol (enol form) <=> mesifurane (spontaneous)
7. UDP-α-D-glucose + furaneol => furaneol glucopyranoside + UDP + H+ (EC 2.4.1.M28)
   enzyme: furaneol glucosyltransferase, encoded by Soltu.DM.03G011890, Soltu.DM.03G011900, Soltu.DM.03G011910, Soltu.DM.03G011920, Soltu.DM.03G011980, Soltu.DM.03G011990, Soltu.DM.11G007870
   follows step 3
8. furaneol glucopyranoside + malonyl-CoA => malonyl-furaneol glucopyranoside + coenzyme A (EC 2.3.1.-)
   no enzyme is linked to this step in the database

Genes (8): Soltu.DM.05G008540, Soltu.DM.03G011890, Soltu.DM.03G011900, Soltu.DM.03G011910, Soltu.DM.03G011920, Soltu.DM.03G011980, Soltu.DM.03G011990, Soltu.DM.11G007870

This is the pathway furaneol and mesifurane biosynthesis

Identifier: PWY-5975
Synonyms: HDMF biosynthesis,4-hydroxy-2,5-dimethyl-3(2H)-furanone biosynthesis
Pathway class: Aroma Compound Biosynthesis
Expected taxonomic range: Mesangiospermae
References: PMID 16517758, 12083877

Summary (from the reference record of this pathway):
During fruit ripening, metabolic changes include, chlorophyll degradation, softening, anthocyanin accumulation, organic acid and sugar accumulation and the production of flavor compounds [PMID 16517758]. furaneol (enol form) was first identified from pineapples as an aromatic compound and has also been detected in several other fruits. The characteristic caramel flavor and mild odor of furaneol (enol form), mesifurane and mesifuran make them the most important flavor compounds of Fragaria x ananassa [PMID 12083877].
